GMP biosynthesis via salvage pathway in Sinorhizobium saheli

Class: Purine metabolism. Proteins placed by automatic annotation (unreviewed entries).

Sub-pathway: GMP from guanine
Step 1 of 1: hypoxanthine phosphoribosyltransferase (EC 2.4.2.8); xanthine phosphoribosyltransferase (EC 2.4.2.22). Genes: gpt (ATB98_25875, A0A178YCS8)
  IMP + diphosphate = hypoxanthine + 5-phospho-alpha-D-ribose 1-diphosphate [RHEA:17973]
  GMP + diphosphate = guanine + 5-phospho-alpha-D-ribose 1-diphosphate [RHEA:25424]
  XMP + diphosphate = xanthine + 5-phospho-alpha-D-ribose 1-diphosphate [RHEA:10800]
